# Cationic antimicrobial peptide (CAMP) resistance - Alteromonas australica H 17
KEGG pathway aal01503
Organism: Alteromonas australica H 17 (Prokaryotes > Bacteria > other Gammaproteobacteria > Alteromonas)
The steps and any description are KEGG's general ones. This genome's genes are matched to them by orthology.
Class: Human Diseases > Drug resistance: antimicrobial

[Interactions and regulation (reference wiring, genes placed by orthology)]
* C18G peptide activates EP13_07235 [phoQ].
* EP13_07235 [phoQ] activates EP13_07240 [phoP].
* EP13_05460 [sapA] binds EP13_05455 [sapB].
* EP13_02375 [cpxA] activates EP13_02370 [cpxR].
* EP13_02370 [cpxR] induces expression of EP13_17525 [amiABC], EP13_03320 [dsbA] and EP13_03215 [PPIA].
* EP13_05445 [sapD] binds EP13_05455 [sapB].
* EP13_05440 [sapF] binds EP13_05450 [sapC].
* EP13_00895 [acrA]/EP13_03375 [acrA]/EP13_06595 [acrA] binds EP13_00900 [acrB]/EP13_03380 [acrB]/EP13_06590 [acrB].
* The complex of EP13_00895 [acrA]/EP13_03375 [acrA]/EP13_06595 [acrA] + EP13_00900 [acrB]/EP13_03380 [acrB]/EP13_06590 [acrB] binds tolC.
* EP13_04830 [lpxA] activates KDO2-lipid A.

[Genes]
* EP13_07235: histidine kinase [K07637; EC 2.7.13.3]
* EP13_07240: transcriptional regulator [K07660]
* EP13_05460: peptide ABC transporter substrate-binding protein [K19226]
* EP13_05455: peptide ABC transporter permease [K19227]
* EP13_05450: peptide ABC transporter permease [K19228]
* EP13_05445: peptide ABC transporter ATP-binding protein [K19229]
* EP13_05440: peptide ABC transporter ATP-binding protein [K19230]
* EP13_02375: histidine kinase [K07640; EC 2.7.13.3]
* EP13_02370: chemotaxis protein CheY [K07662]
* EP13_17525: N-acetylmuramoyl-L-alanine amidase [K01448; EC 3.5.1.28]
* EP13_03320: DSBA oxidoreductase [K03673; EC 1.8.4.15]
* EP13_03215: peptidylprolyl isomerase [K03767; EC 5.2.1.8]
* EP13_00895: acriflavin resistance protein [K03585]
* EP13_03375: hemolysin D [K03585]
* EP13_06595: hemolysin D [K03585]
* EP13_00900: multidrug transporter [K18138]
* EP13_03380: multidrug transporter AcrB [K18138]
* EP13_06590: multidrug transporter AcrB [K18138]
* tolC (EP13_03130): outer membrane channel protein [K12340]
* EP13_04830: UDP-N-acetylglucosamine acyltransferase [K00677; EC 2.3.1.129]
